Organism: Klebsiella michiganensis KCTC 1686. Proteins placed by automatic annotation (unreviewed entries).

Member: glycerol-3-phosphate dehydrogenase [NAD(P)(+)] (EC 1.1.1.94); glycerol-3-phosphate dehydrogenase (NAD(+)) (EC 1.1.1.8). Genes: gpsA (KOX_05810, A0A0H3H9C4)
  sn-glycerol 3-phosphate + NAD(+) = dihydroxyacetone phosphate + NADH + H(+) [RHEA:11092]
  sn-glycerol 3-phosphate + NADP(+) = dihydroxyacetone phosphate + NADPH + H(+) [RHEA:11096]

Pathway: glycerophospholipid metabolism (membrane lipid metabolism) in Klebsiella michiganensis KCTC 1686.
